Tyrosine metabolism - Microbacterium invictum
KEGG pathway minv00350
Organism: Microbacterium invictum (Prokaryotes > Bacteria > Actinomycetota > Microbacterium)
Genes are placed on KEGG's reference pathway by orthology. The organism may not use every step.
Class: Metabolism > Amino acid metabolism

## Reactions
* L-Tyrosine <=> 3-(4-Hydroxyphenyl)pyruvate. L-Tyrosine + 2-Oxoglutarate <=> 3-(4-Hydroxyphenyl)pyruvate + L-Glutamate (R00734, EC 2.6.1.1, 2.6.1.9). Catalysed by aspartate aminotransferase: T9R20_05190; histidinol-phosphate aminotransferase: T9R20_11250, T9R20_16605.
* 2-Hydroxy-5-carboxymethylmuconate semialdehyde <=> 5-Carboxymethyl-2-hydroxymuconate. 2-Hydroxy-5-carboxymethylmuconate semialdehyde + NAD+ + H2O <=> 5-Carboxymethyl-2-hydroxymuconate + NADH + H+ (R04418, EC 1.2.1.60). Catalysed by 5-carboxymethyl-2-hydroxymuconic-semialdehyde dehydrogenase: hpaE (T9R20_03635).
* 2-Hydroxyhepta-2,4-dienedioate => 2,4-Dihydroxyhept-2-enedioate. 2-Hydroxyhepta-2,4-dienedioate + H2O <=> 2,4-Dihydroxyhept-2-enedioate (R06897, EC 4.2.1.-). Catalysed by 2-oxo-hept-3-ene-1,7-dioate hydratase: T9R20_03625.
* 2,4-Dihydroxyhept-2-enedioate => Succinate semialdehyde. Succinate semialdehyde + Pyruvate <=> 2,4-Dihydroxyhept-2-enedioate (R01647, EC 4.1.2.52). Catalysed by 4-hydroxy-2-oxoheptanedioate aldolase: T9R20_03620.
* Succinate semialdehyde => Succinate. Succinate semialdehyde + NAD+ + H2O <=> Succinate + NADH + H+ (R00713, EC 1.2.1.16). Catalysed by succinate-semialdehyde dehydrogenase / glutarate-semialdehyde dehydrogenase: T9R20_05240, T9R20_12740.
* Succinate semialdehyde => Succinate. Succinate semialdehyde + NADP+ + H2O <=> Succinate + NADPH + H+ (R00714, EC 1.2.1.16, 1.2.1.79). Catalysed by succinate-semialdehyde dehydrogenase / glutarate-semialdehyde dehydrogenase: T9R20_05240, T9R20_12740.
* 2-Oxohept-3-enedioate => 2,4-Dihydroxyhept-2-enedioate. 2-Oxohept-3-enedioate + H2O <=> 2,4-Dihydroxyhept-2-enedioate (R04132, EC 4.2.1.-). Catalysed by 2-oxo-hept-3-ene-1,7-dioate hydratase: T9R20_03625.
* 3,4-Dihydroxyphenylethyleneglycol <=> 3,4-Dihydroxymandelaldehyde. 3,4-Dihydroxyphenylethyleneglycol + NAD+ <=> 3,4-Dihydroxymandelaldehyde + NADH + H+ (R04880, EC 1.1.1.1). Catalysed by alcohol dehydrogenase, propanol-preferring: T9R20_16750, T9R20_16935.
